Fluorobenzoate degradation - Planococcus glaciei
KEGG pathway pgq00364
Organism: Planococcus glaciei (Prokaryotes > Bacteria > Bacilli > Planococcus)
The steps and any description are KEGG's general ones. This genome's genes are matched to them by orthology.
Class: Metabolism > Xenobiotics biodegradation and metabolism

Reactions:
- 3-Fluorocatechol => 2-Fluoro-cis,cis-muconate. 3-Fluorocatechol + Oxygen <=> 2-Fluoro-cis,cis-muconate (R08114, EC 1.13.11.1). Catalysed by catechol 1,2-dioxygenase: FK545_06310.
- 4-Fluorocatechol => 3-Fluoro-cis,cis-muconate. 4-Fluorocatechol + Oxygen <=> 3-Fluoro-cis,cis-muconate (R08115, EC 1.13.11.1). Catalysed by catechol 1,2-dioxygenase: FK545_06310.
